MapMan bin: Protein homeostasis > ubiquitin-proteasome system > N-degron pathways > Arg/N-degron pathway > Arg/N-recognin activities
Species: Eragrostis curvula
Database: MapMan bin assignment (PLAZA 5.0)
Identifier: 19.2.1.2.2
Parent bin: Protein homeostasis > ubiquitin-proteasome system > N-degron pathways > Arg/N-degron pathway
Child terms with annotated genes: Protein homeostasis > ubiquitin-proteasome system > N-degron pathways > Arg/N-degron pathway > Arg/N-recognin activities > type-I-residues E3 ubiquitin ligase (PRT6) (2); Protein homeostasis > ubiquitin-proteasome system > N-degron pathways > Arg/N-degron pathway > Arg/N-recognin activities > type-II-residues E3 ubiquitin ligase (PRT1) (2)

Protein homeostasis > ubiquitin-proteasome system > N-degron pathways > Arg/N-degron pathway > Arg/N-recognin activities > type-I-residues E3 ubiquitin ligase (PRT6) (2):
EJB05_31538, EJB05_31572

Protein homeostasis > ubiquitin-proteasome system > N-degron pathways > Arg/N-degron pathway > Arg/N-recognin activities > type-II-residues E3 ubiquitin ligase (PRT1) (2):
EJB05_20738 EJB05_20740
